Organism: Rothia dentocariosa ATCC 17931, genome GCF_000164695.2 (Actinomycetota); 7 of 15 orthologous groups of one pathway present.

- FabD, Malonyl CoA-acyl carrier protein transacylase (COG0331; EC 2.3.1.39): HMPREF0733_RS08645 (WP_013398961.1, 299 aa)
- FabH, 3-oxoacyl-[acyl-carrier-protein] synthase III (COG0332; EC 2.3.1.41;EC 2.3.1.180): HMPREF0733_RS02870 (WP_013397885.1, 317 aa), HMPREF0733_RS08650 (WP_013398962.1, 341 aa), HMPREF0733_RS10190 (WP_004004880.1, 357 aa)
- FabG, 3-oxoacyl-[acyl-carrier-protein] reductase (COG1028; EC 1.1.1.100): HMPREF0733_RS00830 (WP_013397517.1, 260 aa), HMPREF0733_RS01070 (WP_004005214.1, 246 aa), HMPREF0733_RS02660 (WP_013397839.1, 255 aa), HMPREF0733_RS02890 (WP_013397888.1, 254 aa), HMPREF0733_RS07145 (WP_041321715.1, 248 aa), HMPREF0733_RS09115 (WP_041321784.1, 238 aa), HMPREF0733_RS09120 (WP_004004640.1, 247 aa)
- FabB, 3-oxoacyl-[acyl-carrier-protein] synthase (COG0304; EC 2.3.1.41): HMPREF0733_RS02880 (WP_013397887.1, 413 aa), HMPREF0733_RS08660 (WP_013398964.1, 422 aa)
- CaiD, Enoyl-CoA hydratase/carnithine racemase (COG1024; EC 4.2.1.17;EC 4.2.1.149): HMPREF0733_RS02845 (WP_013397880.1, 269 aa)
- CaiA, Acyl-CoA dehydrogenase (COG1960; EC 1.3.99.-): HMPREF0733_RS03835 (WP_013398072.1, 360 aa), HMPREF0733_RS04050 (WP_013398112.1, 570 aa), HMPREF0733_RS04055 (WP_013398113.1, 571 aa), HMPREF0733_RS08565 (WP_041321754.1, 386 aa)
- AcpP, Acyl carrier protein (COG0236): HMPREF0733_RS02885 (WP_004005620.1, 85 aa), HMPREF0733_RS04040 (WP_080556860.1, 976 aa), HMPREF0733_RS08655 (WP_004004541.1, 80 aa), HMPREF0733_RS10370 (WP_013399268.1, 1410 aa)
Not found in this genome: AccA (COG0825), AccB (COG0511), AccC (COG0439), AccD (COG0777), FabA (COG0764), FabI (COG0623), PaaJ (COG0183), FadB (COG1250)

Pathway or system: Fatty acids biosynthesis.
